L-tryptophan biosynthesis in Nocardioides terrae

Class: Amino-acid biosynthesis. Proteins placed by automatic annotation (unreviewed entries).

Sub-pathway: L-tryptophan from chorismate
Step 2 of 5: anthranilate phosphoribosyltransferase (EC 2.4.2.18). Genes: trpD (SAMN04487968_103258, A0A1I1G504)
  N-(5-phospho-beta-D-ribosyl)anthranilate + diphosphate = 5-phospho-alpha-D-ribose 1-diphosphate + anthranilate [RHEA:11768]
Step 4 of 5: indole-3-glycerol-phosphate synthase (EC 4.1.1.48). Genes: trpC (SAMN04487968_103150, A0A1I1FWV5)
  1-(2-carboxyphenylamino)-1-deoxy-D-ribulose 5-phosphate + H(+) = (1S,2R)-1-C-(indol-3-yl)glycerol 3-phosphate + CO2 + H2O [RHEA:23476]
Step 5 of 5: tryptophan synthase (EC 4.2.1.20). Genes: trpB (SAMN04487968_103149, A0A1I1FVJ4), trpA (SAMN04487968_103148, A0A1I1FVT9)
  (1S,2R)-1-C-(indol-3-yl)glycerol 3-phosphate + L-serine = D-glyceraldehyde 3-phosphate + L-tryptophan + H2O [RHEA:10532]
